Organism: Mystacornis crossleyi. Proteins placed by automatic annotation (unreviewed entries).

Member: cholesterol monooxygenase (side-chain-cleaving) (EC 1.14.15.6). Genes: Cyp11a1_1 (MYSCRO_R04826, A0A7L2SU70)
  6 reduced [adrenodoxin] + cholesterol + 3 O2 + 6 H(+) = 4-methylpentanal + pregnenolone + 6 oxidized [adrenodoxin] + 4 H2O [RHEA:35739]

Pathway: C21-steroid hormone metabolism (lipid metabolism) in Mystacornis crossleyi.
